L-proline biosynthesis in Sclerurus mexicanus

Class: Amino-acid biosynthesis. Proteins placed by automatic annotation (unreviewed entries).

Sub-pathway: L-glutamate 5-semialdehyde from L-glutamate
Step 2 of 2: glutamate-5-semialdehyde dehydrogenase (EC 1.2.1.41); glutamate 5-kinase (EC 2.7.2.11). Genes: Aldh18a1 (SCLMEX_R12546, A0A7K8WLM2)
  L-glutamate 5-semialdehyde + phosphate + NADP(+) = L-glutamyl 5-phosphate + NADPH + H(+) [RHEA:19541]
  L-glutamate + ATP = L-glutamyl 5-phosphate + ADP [RHEA:14877]

Sub-pathway: L-glutamate 5-semialdehyde from L-ornithine
Step 1 of 1: ornithine aminotransferase (EC 2.6.1.13). Genes: Oat (SCLMEX_R07335, A0A7K8WH60)
  a 2-oxocarboxylate + L-ornithine = L-glutamate 5-semialdehyde + an L-alpha-amino acid [RHEA:13877]
  L-ornithine + 2-oxoglutarate = L-glutamate 5-semialdehyde + L-glutamate [RHEA:25160]

Sub-pathway: L-proline from L-glutamate 5-semialdehyde
Step 1 of 1: pyrroline-5-carboxylate reductase (EC 1.5.1.2). Genes: Pycr2 (SCLMEX_R08230, A0A7K8W097), Pycr3 (SCLMEX_R14432, A0A7K8WBX5)
  L-proline + NAD(+) = (S)-1-pyrroline-5-carboxylate + NADH + 2 H(+) [RHEA:14105]
  L-proline + NADP(+) = (S)-1-pyrroline-5-carboxylate + NADPH + 2 H(+) [RHEA:14109]
